EMBL GEMs Algoriphagus faecimaris DSM 23095: Glyoxylate and dicarboxylate metabolism
Organism: Algoriphagus faecimaris DSM 23095
3 reactions and 3 genes.
The model file names no subsystems; reactions are grouped by the subsystem or pathway that their identifiers have in BiGG, VMH, KEGG or MetaCyc, so a group may be only a fragment of its pathway.

reaction | equation | compartment | EC | gene rule | PMID
Glyoxylate oxidase | Glyoxylate + H2O + NAD+ -> 2 H+ + NADH + Oxalate | cytosol | - | WP_087937654.1 or WP_087941068.1 | -
Glycine oxidase | Glycine + H2O + O2 -> Glyoxylate + Hydrogen peroxide + Ammonium | cytosol | 1.4.3.19, 1.4.3.3 | WP_087938847.1 | -
Serine-glyoxilate aminotransferase | Glyoxylate + L-Serine <-> Glycine + Hydroxypyruvate | cytosol | 2.6.1.45 | - | -

Genes: WP_087937654.1, WP_087941068.1, WP_087938847.1